TCA cycle in Mariniblastus fucicola FC18
Subsystem of EMBL GEMs Mariniblastus fucicola FC18, a genome-scale metabolic model of Mariniblastus fucicola FC18. It holds 3 reactions and 2 genes.
The model file names no subsystems; reactions are grouped by the subsystem or pathway that their identifiers have in BiGG, VMH, KEGG or MetaCyc, so a group may be only a fragment of its pathway.

1. 2-oxoglutarate synthase (rev) (OOR3r), EC 1.2.7.3
   2-Oxoglutarate + CoA + H+ + Oxidized ferredoxin -> CO2 + Succinyl-CoA + Reduced ferredoxin  (cytosol)

2. Pyruvate dehydrogenase (dihydrolipoamide dehydrogenase) reversible (PDHcr), EC 1.8.1.4
   NAD+ + Dihydrolipoamide -> H+ + NADH + Lipoamide  (cytosol)
   Genes: WP_075085460.1

3. Oxoglutarate dehydrogenase (lipoamide) (AKGDa), EC 1.2.4.2
   2-Oxoglutarate + H+ + Lipoamide <-> CO2 + S Succinyldihydrolipoamide  (cytosol)
   Genes: WP_075085462.1

Genes: WP_075085462.1, WP_075085460.1